# Lysine biosynthesis - Baekduia soli
KEGG pathway bsol00300
Organism: Baekduia soli (Prokaryotes > Bacteria > Actinomycetota > Baekduia)
The steps and any description are KEGG's general ones. This genome's genes are matched to them by orthology.
Class: Metabolism > Amino acid metabolism

Lysine biosynthesis, succinyl-DAP pathway, aspartate => lysine (module M00016, partly present)
Step 1: L-Aspartate => 4-Phospho-L-aspartate. ATP + L-Aspartate <=> ADP + 4-Phospho-L-aspartate (R00480, EC 2.7.2.4). Catalysed by aspartate kinase: FSW04_07600.
Step 2: 4-Phospho-L-aspartate => L-Aspartate 4-semialdehyde. L-Aspartate 4-semialdehyde + Orthophosphate + NADP+ <=> 4-Phospho-L-aspartate + NADPH + H+ (R02291, EC 1.2.1.11). Catalysed by aspartate-semialdehyde dehydrogenase: FSW04_07605.
Step 3: L-Aspartate 4-semialdehyde => (2S,4S)-4-Hydroxy-2,3,4,5-tetrahydrodipicolinate. L-Aspartate 4-semialdehyde + Pyruvate <=> (2S,4S)-4-Hydroxy-2,3,4,5-tetrahydrodipicolinate + H2O (R10147, EC 4.3.3.7). Catalysed by 4-hydroxy-tetrahydrodipicolinate synthase: dapA (FSW04_16095).
Step 4: (2S,4S)-4-Hydroxy-2,3,4,5-tetrahydrodipicolinate => 2,3,4,5-Tetrahydrodipicolinate. 2,3,4,5-Tetrahydrodipicolinate + NAD+ + H2O <=> (2S,4S)-4-Hydroxy-2,3,4,5-tetrahydrodipicolinate + NADH + H+ (R04198, EC 1.17.1.8). Catalysed by 4-hydroxy-tetrahydrodipicolinate reductase: FSW04_16060. Alternatively: 2,3,4,5-Tetrahydrodipicolinate + NADP+ + H2O <=> (2S,4S)-4-Hydroxy-2,3,4,5-tetrahydrodipicolinate + NADPH + H+ (R04199, EC 1.17.1.8). Catalysed by 4-hydroxy-tetrahydrodipicolinate reductase: FSW04_16060.
Step 5: 2,3,4,5-Tetrahydrodipicolinate => N-Succinyl-2-L-amino-6-oxoheptanedioate. Succinyl-CoA + 2,3,4,5-Tetrahydrodipicolinate + H2O <=> CoA + N-Succinyl-2-L-amino-6-oxoheptanedioate (R04365, EC 2.3.1.117). Catalysed by 2,3,4,5-tetrahydropyridine-2,6-dicarboxylate N-succinyltransferase: dapD (FSW04_16270).
Step 6: N-Succinyl-2-L-amino-6-oxoheptanedioate <=> N-Succinyl-LL-2,6-diaminoheptanedioate. N-Succinyl-LL-2,6-diaminoheptanedioate + 2-Oxoglutarate <=> N-Succinyl-2-L-amino-6-oxoheptanedioate + L-Glutamate (R04475, EC 2.6.1.17). Catalysed by acetylornithine/N-succinyldiaminopimelate aminotransferase: FSW04_15450; N-succinyldiaminopimelate aminotransferase: FSW04_16275.
Step 7: N-Succinyl-LL-2,6-diaminoheptanedioate => LL-2,6-Diaminoheptanedioate. N-Succinyl-LL-2,6-diaminoheptanedioate + H2O <=> Succinate + LL-2,6-Diaminoheptanedioate (R02734, EC 3.5.1.18). Catalysed by succinyl-diaminopimelate desuccinylase: FSW04_09220, FSW04_16280.
Step 8: LL-2,6-Diaminoheptanedioate <=> meso-2,6-Diaminoheptanedioate (R02735, EC 5.1.1.7). Catalysed by diaminopimelate epimerase: dapF (FSW04_16265).
Step 9: meso-2,6-Diaminoheptanedioate => L-Lysine. Reaction R00451. No gene is listed for this step.

Further reactions
2-Oxoadipate <=> L-2-Aminoadipate. L-2-Aminoadipate + 2-Oxoglutarate <=> 2-Oxoadipate + L-Glutamate (R01939, EC 2.6.1.39). Catalysed by 2-aminoadipate transaminase: FSW04_08820, FSW04_01130.
meso-2,6-Diaminoheptanedioate => UDP-N-acetylmuramoyl-L-alanyl-gamma-D-glutamyl-meso-2,6-diaminopimelate. ATP + UDP-N-acetylmuramoyl-L-alanyl-D-glutamate + meso-2,6-Diaminoheptanedioate <=> ADP + Orthophosphate + UDP-N-acetylmuramoyl-L-alanyl-gamma-D-glutamyl-meso-2,6-diaminopimelate (R02788, EC 6.3.2.13). Catalysed by UDP-N-acetylmuramoyl-L-alanyl-D-glutamate--2,6-diaminopimelate ligase: FSW04_14150.
UDP-N-acetylmuramoyl-L-alanyl-gamma-D-glutamyl-meso-2,6-diaminopimelate => UDP-N-acetylmuramoyl-L-alanyl-D-glutamyl-6-carboxy-L-lysyl-D-alanyl-D-alanine. ATP + UDP-N-acetylmuramoyl-L-alanyl-gamma-D-glutamyl-meso-2,6-diaminopimelate + D-Alanyl-D-alanine <=> ADP + Orthophosphate + UDP-N-acetylmuramoyl-L-alanyl-D-glutamyl-6-carboxy-L-lysyl-D-alanyl-D-alanine (R04617, EC 6.3.2.10). Catalysed by UDP-N-acetylmuramoyl-tripeptide--D-alanyl-D-alanine ligase: FSW04_14155.
L-Homoserine <=> L-Aspartate 4-semialdehyde. L-Homoserine + NAD+ <=> L-Aspartate 4-semialdehyde + NADH + H+ (R01773, EC 1.1.1.3). Catalysed by homoserine dehydrogenase: FSW04_22280.
L-Homoserine <=> L-Aspartate 4-semialdehyde. L-Homoserine + NADP+ <=> L-Aspartate 4-semialdehyde + NADPH + H+ (R01775, EC 1.1.1.3). Catalysed by homoserine dehydrogenase: FSW04_22280.
